Organism: Caballeronia arationis. Proteins placed by automatic annotation (unreviewed entries).

Member: phosphoenolpyruvate carboxykinase (GTP) (EC 4.1.1.32). Genes: pckG (SAMN05446927_6398, A0A7Z7ID71)
  oxaloacetate + GTP = phosphoenolpyruvate + GDP + CO2 [RHEA:10388]
Member: pyruvate, water dikinase (EC 2.7.9.2). Genes: SAMN05446927_5177 (A0A7Z7N4E0)
  pyruvate + ATP + H2O = phosphoenolpyruvate + AMP + phosphate + 2 H(+) [RHEA:11364]
Member: glucose-6-phosphate isomerase (EC 5.3.1.9). Genes: pgi (SAMN05446927_5023, A0A7Z7N4D9)
  alpha-D-glucose 6-phosphate = beta-D-fructose 6-phosphate [RHEA:11816]
Member: triose-phosphate isomerase (EC 5.3.1.1). Genes: tpiA (SAMN05446927_4477, A0A7Z7I8R1)
  D-glyceraldehyde 3-phosphate = dihydroxyacetone phosphate [RHEA:18585]

Pathway: gluconeogenesis (carbohydrate biosynthesis) in Caballeronia arationis.
